One subsystem of phaeogem Schizocladia ischiensis, a genome-scale metabolic model of Schizocladia ischiensis: 3 reactions and 4 genes.

1. Formate:tetrahydrofolate ligase (ADP-forming)
   a tetrahydrofolate + ATP + formate -> an N10-formyltetrahydrofolate + ADP + phosphate  (cytosol)
   Genes: (S_ischiensis_contig29_8674_1) or (S_ischiensis_contig38_11631_1) or (S_ischiensis_contig48_13740_1)

2. 5,10-Methenyltetrahydrofolate 5-hydrolase(decyclizing)
   a 5,10-methenyltetrahydrofolate + H2O <-> an N10-formyltetrahydrofolate + H+  (cytosol)
   Genes: (S_ischiensis_contig48_13740_1) or (S_ischiensis_contig29_8674_1) or (S_ischiensis_contig33_10493_1) or (S_ischiensis_contig38_11631_1)

3. 5,10-methylenetetrahydrofolate:NADP+ oxidoreductase
   a 5,10-methylenetetrahydrofolate + NADP+ <-> a 5,10-methenyltetrahydrofolate + NADPH  (cytosol)
   Genes: (S_ischiensis_contig48_13740_1) or (S_ischiensis_contig29_8674_1) or (S_ischiensis_contig33_10493_1) or (S_ischiensis_contig38_11631_1)

Subsystem: formate assimilation into 5,10-methylenetetrahydrofolate